Selplg
Organism: Mus musculus (translated from human by orthology)
Identifier: A0A0G2JF74

Regulation collected from pathway and interaction resources:
- Selp (P-selectin) activates Selplg [CellPhoneDB, DIP, HINT, HPMR, HPRD, InnateDB, IntAct, KEGG, Lit-BM-17, SPIKE, Wang; PMID 19118202, 11081633, 26627825, 9129046, 10713099, 17064811, 9128259, 17145710]
- Sele acts on Selplg [CellPhoneDB, HPRD; PMID 8621728, 9128259]
- Vcan acts on Selplg [Cellinker, HPRD, InnateDB; PMID 16045811, 15522894]
- Bace1 (Beta-secretase 1) activates Selplg [HPRD, Wang; PMID 14507929]
- Sell (L-selectin) acts on Selplg [CellPhoneDB, HPRD; PMID 10725346]
- Syk (Tyrosine-protein kinase SYK) acts on Selplg [HPRD, InnateDB, PhosphoPoint; PMID 12387735]
- Ar (Androgen receptor) regulates transcription of Selplg [HTRIdb; PMID 20610535]
- Foxp3 (Forkhead box protein P3) regulates transcription of Selplg [HTRIdb; PMID 20554955]
- Binding partners, no direction known: Msn [HINT, HPRD, InnateDB; PMID 10733515, 12115638, 12387735]; Tpst1 [HPRD, SPIKE; PMID 17558413, 16189514]